Pathway: Sphingolipid metabolism - Domibacillus sp. DTU_2020_1001157_1_SI_ALB_TIR_016
KEGG pathway dom00600
Organism: Domibacillus sp. DTU_2020_1001157_1_SI_ALB_TIR_016 (Prokaryotes > Bacteria > Bacilli > Domibacillus)
Genes are placed on KEGG's reference pathway by orthology. The organism may not use every step.
Class: Metabolism > Lipid metabolism

Reactions
  Digalactosylceramide => Galactosylceramide. Digalactosylceramide + H2O <=> Galactosylceramide + D-Galactose (R04019, EC 3.2.1.22). Catalysed by alpha-galactosidase: RRU94_24625; alpha-galactosidase: RRU94_05390.
  Glucosylceramide => N-Acylsphingosine. Glucosylceramide + H2O <=> D-Glucose + N-Acylsphingosine (R01498, EC 3.2.1.45). Catalysed by glucosylceramidase: RRU94_04140, RRU94_05465.
  Lactosylceramide => Glucosylceramide. Lactosylceramide + H2O <=> Glucosylceramide + D-Galactose (R03355, EC 3.2.1.23). Catalysed by beta-galactosidase: RRU94_03815, RRU94_09020.
  alpha-D-Galactosyl-(1->4)-beta-D-galactosyl-(1->4)-beta-D-glucosyl-(1<->1)-ceramide => Lactosylceramide. alpha-D-Galactosyl-(1->4)-beta-D-galactosyl-(1->4)-beta-D-glucosyl-(1<->1)-ceramide + H2O <=> D-Galactose + Lactosylceramide (R03618, EC 3.2.1.22). Catalysed by alpha-galactosidase: RRU94_24625; alpha-galactosidase: RRU94_05390.
  D-Glucosylsphingosine => Sphingosine. D-Glucosylsphingosine + H2O <=> D-Glucose + Sphingosine (R13178, EC 3.2.1.45). Catalysed by glucosylceramidase: RRU94_04140, RRU94_05465.
